Ergothioneine biosynthesis in Amycolatopsis thailandensis

Class: Amino-acid biosynthesis. Proteins placed by automatic annotation (unreviewed entries).

Member: glutamate--cysteine ligase (EC 6.3.2.2). Genes: egtA (CFP71_41325, A0A229RAC5)
  L-cysteine + L-glutamate + ATP = gamma-L-glutamyl-L-cysteine + ADP + phosphate + H(+) [RHEA:13285]
Member: L-histidine N(alpha)-methyltransferase (EC 2.1.1.44). Genes: egtD (CFP71_41340, A0A229RAU0)
  L-histidine + 3 S-adenosyl-L-methionine = hercynine + 3 S-adenosyl-L-homocysteine + 3 H(+) [RHEA:38471]
Member: gamma-glutamyl hercynylcysteine S-oxide synthase (EC 1.14.99.50). Genes: egtB (CFP71_41330, A0A229RAC6)
  gamma-L-glutamyl-L-cysteine + hercynine + O2 = gamma-L-glutamyl-hercynylcysteine S-oxide + H2O [RHEA:42672]
Member: gamma-glutamyl hercynylcysteine S-oxide hydrolase (EC 3.5.1.118). Genes: egtC (CFP71_41335, A0A229RAB3)
  gamma-L-glutamyl-hercynylcysteine S-oxide + H2O = S-(hercyn-2-yl)-L-cysteine S-oxide + L-glutamate [RHEA:42684]
